Translation factors in Fructilactobacillus sanfranciscensis LS451

Genome GCF_009496975.1 (Bacilli); 11 of 21 orthologous groups present.

- TufA, Translation elongation factor EF-Tu, a GTPase (COG0050): LS451_RS04970 (WP_014082224.1, 395 aa)
- Pth, Peptidyl-tRNA hydrolase (COG0193; EC 3.1.1.29): LS451_RS02025 (WP_056957973.1, 185 aa)
  an N-acyl-L-alpha-aminoacyl-tRNA + H2O = an N-acyl-L-amino acid + a tRNA + H(+)
- PrfA, Protein chain release factor RF1 (COG0216): LS451_RS04890 (WP_041818112.1, 362 aa)
- Efp, Translation elongation factor P (EF-P)/translation initiation factor 5A (eIF-5A) (COG0231): LS451_RS03320 (WP_056957600.1, 190 aa)
- Tsf, Translation elongation factor EF-Ts (COG0264): LS451_RS04235 (WP_180337692.1, 285 aa)
- InfC, Translation initiation factor IF-3 (COG0290): LS451_RS03135 (WP_041817703.1, 168 aa)
- InfA, Translation initiation factor IF-1 (COG0361): LS451_RS05740 (WP_014082356.1, 72 aa)
- FusA, Translation elongation factor EF-G, a GTPase (COG0480): LS451_RS05860 (WP_014082380.1, 696 aa)
- InfB, Translation initiation factor IF-2, a GTPase (COG0532): LS451_RS04170 (WP_056957856.1, 798 aa)
- PrfB, Protein chain release factor PrfB (COG1186): LS451_RS02510 (WP_103429157.1, 369 aa)
- PrfC, Peptide chain release factor RF-3 (COG4108): LS451_RS05495 (WP_014082306.1, 525 aa)
Not found in this genome: SUI1 (COG0023), SUI2 (COG1093), GCD2 (COG1184), eRF1 (COG1503), GCD7 (COG1601), TIF6 (COG1976), EFB1 (COG2092), SelB (COG3276), TEF1 (COG5256), GCD11 (COG5257)
